NAD(+) biosynthesis in Micromonospora nigra

Class: Cofactor biosynthesis. Proteins placed by automatic annotation (unreviewed entries).

Sub-pathway: iminoaspartate from L-aspartate (oxidase route)
Step 1 of 1: L-aspartate oxidase (EC 1.4.3.16). Genes: GA0070616_2152 (A0A1C6RVB0)
  L-aspartate + O2 = iminosuccinate + H2O2 [RHEA:25876]

Sub-pathway: nicotinate D-ribonucleotide from nicotinate
Step 1 of 1: nicotinate phosphoribosyltransferase (EC 6.3.4.21). Genes: GA0070616_3787 (A0A1C6SHV7)
  5-phospho-alpha-D-ribose 1-diphosphate + nicotinate + ATP + H2O = nicotinate beta-D-ribonucleotide + ADP + phosphate + diphosphate [RHEA:36163]

Sub-pathway: quinolinate from L-kynurenine
Step 1 of 3: kynurenine 3-monooxygenase (EC 1.14.13.9). Genes: kmo (GA0070616_0470, A0A1C6RBM4), kmo (GA0070616_1393, A0A1C6RLN2)
  L-kynurenine + NADPH + O2 + H(+) = 3-hydroxy-L-kynurenine + NADP(+) + H2O [RHEA:20545]
Step 2 of 3: kynureninase (EC 3.7.1.3). Genes: kynU (GA0070616_0533, A0A1C6RCF6)
  L-kynurenine + H2O = anthranilate + L-alanine + H(+) [RHEA:16813]
  3-hydroxy-L-kynurenine + H2O = 3-hydroxyanthranilate + L-alanine + H(+) [RHEA:25143]
Step 2 of 3: kynureninase (EC 3.7.1.3). Genes: kynU (GA0070616_0219, A0A1C6R9T7), kynU (GA0070616_1394, A0A1C6RLA8)
  3-hydroxy-L-kynurenine + H2O = 3-hydroxyanthranilate + L-alanine + H(+) [RHEA:25143]
  L-kynurenine + H2O = anthranilate + L-alanine + H(+) [RHEA:16813]
Step 3 of 3: 3-hydroxyanthranilate 3,4-dioxygenase (EC 1.13.11.6). Genes: nbaC (GA0070616_1386, A0A1C6RL64)
  3-hydroxyanthranilate + O2 = (2Z,4Z)-2-amino-3-carboxymuconate 6-semialdehyde [RHEA:17953]

Sub-pathway: quinolinate from iminoaspartate
Step 1 of 1: quinolinate synthase (EC 2.5.1.72). Genes: nadA (GA0070616_1017, A0A1C6RHA5)
  iminosuccinate + dihydroxyacetone phosphate = quinolinate + phosphate + 2 H2O + H(+) [RHEA:25888]

Sub-pathway: nicotinate D-ribonucleotide from quinolinate
Step 1 of 1: nicotinate-nucleotide diphosphorylase (carboxylating) (EC 2.4.2.19). Genes: GA0070616_2151 (A0A1C6RUR1)
  nicotinate beta-D-ribonucleotide + CO2 + diphosphate = quinolinate + 5-phospho-alpha-D-ribose 1-diphosphate + 2 H(+) [RHEA:12733]

Sub-pathway: deamido-NAD(+) from nicotinate D-ribonucleotide
Step 1 of 1: nicotinate-nucleotide adenylyltransferase (EC 2.7.7.18). Genes: nadD (GA0070616_1295, A0A1C6RKD4)
  nicotinate beta-D-ribonucleotide + ATP + H(+) = deamido-NAD(+) + diphosphate [RHEA:22860]

Sub-pathway: NAD(+) from deamido-NAD(+) (L-Gln route)
Step 1 of 1: NAD(+) synthase (glutamine-hydrolyzing) (EC 6.3.5.1). Genes: nadE (GA0070616_1060, A0A1C6RHS2)
  deamido-NAD(+) + L-glutamine + ATP + H2O = L-glutamate + AMP + diphosphate + NAD(+) + H(+) [RHEA:24384]
